# Tyrosine metabolism - Providencia manganoxydans
KEGG pathway pmag00350
Organism: Providencia manganoxydans (Prokaryotes > Bacteria > Enterobacteria > Providencia)
Derived from the reference map by orthology, which does not show that the pathway is active here.
Only part of this genome's gene assignments is listed here.
Class: Metabolism > Amino acid metabolism

[Homoprotocatechuate degradation, homoprotocatechuate => 2-oxohept-3-enedioate (module M00533, complete in this genome)]
Step 1: 3,4-Dihydroxyphenylacetate <=> 2-Hydroxy-5-carboxymethylmuconate semialdehyde. 3,4-Dihydroxyphenylacetate + Oxygen <=> 2-Hydroxy-5-carboxymethylmuconate semialdehyde (R03303, EC 1.13.11.15). Catalysed by 3,4-dihydroxyphenylacetate 2,3-dioxygenase: hpaD (JI723_04360).
Step 2: 2-Hydroxy-5-carboxymethylmuconate semialdehyde <=> 5-Carboxymethyl-2-hydroxymuconate. 2-Hydroxy-5-carboxymethylmuconate semialdehyde + NAD+ + H2O <=> 5-Carboxymethyl-2-hydroxymuconate + NADH + H+ (R04418, EC 1.2.1.60). Catalysed by 5-carboxymethyl-2-hydroxymuconic-semialdehyde dehydrogenase: hpaE (JI723_04365).
Step 3: 5-Carboxymethyl-2-hydroxymuconate <=> 5-Carboxy-2-oxohept-3-enedioate (R04379, EC 5.3.3.10). Catalysed by 5-carboxymethyl-2-hydroxymuconate isomerase: JI723_04355.
Step 4: 5-Carboxy-2-oxohept-3-enedioate => 2-Hydroxyhepta-2,4-dienedioate. 5-Carboxy-2-oxohept-3-enedioate <=> 2-Hydroxyhepta-2,4-dienedioate + CO2 (R04380, EC 4.1.1.68). Catalysed by 5-oxopent-3-ene-1,2,5-tricarboxylate decarboxylase / 2-hydroxyhepta-2,4-diene-1,7-dioate isomerase: JI723_04370.
Step 5: 2-Hydroxyhepta-2,4-dienedioate <=> 2-Oxohept-3-enedioate. 2-Oxohept-3-enedioate <=> 2-Hydroxyhepta-2,4-dienedioate (R04134, EC 5.3.3.-). Catalysed by 5-oxopent-3-ene-1,2,5-tricarboxylate decarboxylase / 2-hydroxyhepta-2,4-diene-1,7-dioate isomerase: JI723_04370.

[Further reactions]
- L-Tyrosine <=> 3-(4-Hydroxyphenyl)pyruvate. L-Tyrosine + 2-Oxoglutarate <=> 3-(4-Hydroxyphenyl)pyruvate + L-Glutamate (R00734, EC 2.6.1.1, 2.6.1.57). Catalysed by aspartate aminotransferase: JI723_13645; aromatic-amino-acid transaminase: JI723_02925.
- L-Tyrosine <=> Phenol. L-Tyrosine + H2O <=> Phenol + Pyruvate + Ammonia (R00728, EC 4.1.99.2). Catalysed by tyrosine phenol-lyase: JI723_05445.
- 4-Hydroxyphenylacetate => 3,4-Dihydroxyphenylacetate. 4-Hydroxyphenylacetate + Oxygen + NADH + H+ <=> 3,4-Dihydroxyphenylacetate + NAD+ + H2O (R02698, EC 1.14.14.9). Catalysed by 4-hydroxyphenylacetate 3-monooxygenase: hpaB (JI723_04280); flavin reductase (NADH): hpaC (JI723_04275).
- 2-Hydroxyhepta-2,4-dienedioate => 2,4-Dihydroxyhept-2-enedioate. 2-Hydroxyhepta-2,4-dienedioate + H2O <=> 2,4-Dihydroxyhept-2-enedioate (R06897, EC 4.2.1.-). Catalysed by 2-oxo-hept-3-ene-1,7-dioate hydratase: hpaH (JI723_04340).
- 2,4-Dihydroxyhept-2-enedioate => Succinate semialdehyde. Succinate semialdehyde + Pyruvate <=> 2,4-Dihydroxyhept-2-enedioate (R01647, EC 4.1.2.52). Catalysed by 4-hydroxy-2-oxoheptanedioate aldolase: hpaI (JI723_04335).
- Succinate semialdehyde => Succinate. Succinate semialdehyde + NAD+ + H2O <=> Succinate + NADH + H+ (R00713, EC 1.2.1.16). Catalysed by succinate-semialdehyde dehydrogenase / glutarate-semialdehyde dehydrogenase: JI723_03320.
- Succinate semialdehyde => Succinate. Succinate semialdehyde + NADP+ + H2O <=> Succinate + NADPH + H+ (R00714, EC 1.2.1.16, 1.2.1.79). Catalysed by succinate-semialdehyde dehydrogenase / glutarate-semialdehyde dehydrogenase: JI723_03320.
- 2-Oxohept-3-enedioate => 2,4-Dihydroxyhept-2-enedioate. 2-Oxohept-3-enedioate + H2O <=> 2,4-Dihydroxyhept-2-enedioate (R04132, EC 4.2.1.-). Catalysed by 2-oxo-hept-3-ene-1,7-dioate hydratase: hpaH.
- 3-Hydroxyphenylacetate => 3,4-Dihydroxyphenylacetate. 3-Hydroxyphenylacetate + Oxygen + NADH + H+ <=> 3,4-Dihydroxyphenylacetate + NAD+ + H2O (R03299, EC 1.14.14.9). Catalysed by 4-hydroxyphenylacetate 3-monooxygenase: hpaB; flavin reductase (NADH): hpaC.
- 3,4-Dihydroxyphenylethyleneglycol <=> 3,4-Dihydroxymandelaldehyde. 3,4-Dihydroxyphenylethyleneglycol + NAD+ <=> 3,4-Dihydroxymandelaldehyde + NADH + H+ (R04880, EC 1.1.1.1). Catalysed by acetaldehyde dehydrogenase / alcohol dehydrogenase: adhE (JI723_09705).

[Modules complete in this genome]
- Homoprotocatechuate degradation, homoprotocatechuate => 2-oxohept-3-enedioate (M00533)
